# Chromatin organisation > histone chaperone activities > CAF1 histone chaperone complex > component CAF1c/MSI

Organism: Oryza alta
Source: MapMan bin assignment (PLAZA 5.0)

Genes assigned to this bin (6):
GWHGAZTO004662, GWHGAZTO025685, GWHGAZTO052508, GWHGAZTO057030, GWHGAZTO075632, GWHGAZTO098914

Identifier: 12.2.1.3
Parent bin: Chromatin organisation > histone chaperone activities > CAF1 histone chaperone complex
